Carbohydrate metabolism > ribose metabolism
Micromonas commoda, MapMan bin assignment (PLAZA 5.0)

Identifier: 3.8
Parent bin: Carbohydrate metabolism
Child terms with annotated genes: Carbohydrate metabolism > ribose metabolism > ribokinase (2)

Carbohydrate metabolism > ribose metabolism > ribokinase (2):
- MCO13G515
- MCO15G239
